Organism: Citrullus lanatus

Inferred computationally, by protein orthology, from the curated rice pathway; names of forms and residue numbers follow that pathway's proteins.

Steps (the source gives no order; links and order are inferred where one step's product is used by another):

Step 1. Localization of GRF4
Equation: Cla017716 [cytosol] -> Cla017716 [nucleoplasm]
Next: step 2

Step 2. GRF4 and GIF1 (Transcription factor:coactivator) complex formation
Equation: Cla017716 + Cla013633 -> GRF4:GIF1
Takes place in: nucleoplasm
Where:
  GRF4:GIF1 = complex of Cla017716, Cla013633

Step 3. Localization of SPL14
Equation: Homologues of IPA1 (SPL14) [cytosol] -> Homologues of IPA1 (SPL14) [nucleoplasm]
Where:
  Homologues of IPA1 (SPL14) = any of Cla017529, Cla018546, Cla019041

Step 4. Localization of SPL16
Equation: Homologues of SPL16 [cytosol] -> Homologues of SPL16 [nucleoplasm]
Where:
  Homologues of SPL16 = any of Cla001519, Cla004090

Step 5. Localization of GRF6
Equation: Homologues of GRF6 [cytosol] -> Homologues of GRF6 [nucleoplasm]
Where:
  Homologues of GRF6 = any of Cla022646, Cla014050

Members (sub-pathways included) (81): Cla001125, Cla001347, Cla001519, Cla001771, Cla001900, Cla002034, Cla002975, Cla003170, Cla003222, Cla003909, Cla004090, Cla004102, Cla004422, Cla005370, Cla005494, Cla005790, Cla005945, Cla006066, Cla006902, Cla007397, Cla007545, Cla007621, Cla008616, Cla008736, Cla009531, Cla009652, Cla009660, Cla009800, Cla010132, Cla010338, Cla010807, Cla012098, Cla012214, Cla012620, Cla012649, Cla012739, Cla013633, Cla013766, Cla014050, Cla014082, Cla014188, Cla014701, Cla015414, Cla015460, Cla015596, Cla016690, Cla016872, Cla017529, Cla017716, Cla018293, Cla018455, Cla018546, Cla018626, Cla018871, Cla018924, Cla019041, Cla019121, Cla019321, Cla019548, Cla019641, Cla019805, Cla019946, Cla020280, Cla020683, Cla020817, Cla020976, Cla021479, Cla021570, Cla021887, Cla021905, Cla021947, Cla022108, Cla022178, Cla022332, Cla022410, Cla022512, Cla022558, Cla022646, Cla023042, Cla023043, Cla023247

Name of the pathway: Regulation of seed size
Plant Reactome R-CLA-9035605

Part of: Seed development
Sub-pathways:
- Brassinosteroid signaling
- Auxin signalling